One subsystem of AGORA2 Aerococcus christensenii CCUG28831, a genome-scale metabolic model of Aerococcus christensenii CCUG28831, version 2.01: 12 reactions.

1. Hydroxybenzoate octaprenyltransferase, EC 2.5.1.39
   4-hydroxybenzoate + all-trans-Octaprenyl diphosphate => 3-Octaprenyl-4-hydroxybenzoate + Diphosphate  (cytosol)

2. Octaprenyl-hydroxybenzoate decarboxylase, EC 4.1.1.-
   3-Octaprenyl-4-hydroxybenzoate + H+ => 2-Octaprenylphenol + CO2  (cytosol)

3. 2-Octaprenylphenol hydroxylase (anaerobic)
   2-Octaprenylphenol + 2 ATP + 3 H2O + NAD+ => 2-Octaprenyl-6-hydroxyphenol + 2 ADP + 3 H+ + NADH + 2 phosphate  (cytosol)

4. 2-octaprenyl-6-hydroxyphenol methylase, EC 2.1.1.222, 2.1.1.64
   2-Octaprenyl-6-hydroxyphenol + S-Adenosyl-L-methionine => 2-Octaprenyl-6-methoxyphenol + S-Adenosyl-L-homocysteine + H+  (cytosol)

5. 2-octaprenyl-6-methoxyphenol hydroxylase (anaerobic), EC 1.14.13.-
   2-Octaprenyl-6-methoxyphenol + 2 ATP + 3 H2O + NAD+ => 2-Octaprenyl-6-methoxy-1,4-benzoquinol + 2 ADP + 3 H+ + NADH + 2 phosphate  (cytosol)

6. 2-Octaprenyl-6-methoxy-benzoquinol methylase, EC 2.1.1.201
   2-Octaprenyl-6-methoxy-1,4-benzoquinol + S-Adenosyl-L-methionine => 2-Octaprenyl-3-methyl-6-methoxy- 1,4-benzoquinol + S-Adenosyl-L-homocysteine + H+  (cytosol)

7. 2-Octaprenyl-3-methyl-6-methoxy-1,4-benzoquinol hydroxylase (anaerobic), EC 1.14.13.-
   2-Octaprenyl-3-methyl-6-methoxy- 1,4-benzoquinol + 2 ATP + 3 H2O + NAD+ => 2-Octaprenyl-3-methyl-5-hydroxy-6-methoxy-1,4-benzoquinol + 2 ADP + 3 H+ + NADH + 2 phosphate  (cytosol)

8. 3-Dimethylubiquinonol 3-methyltransferase, EC 2.1.1.64
   2-Octaprenyl-3-methyl-5-hydroxy-6-methoxy-1,4-benzoquinol + S-Adenosyl-L-methionine => S-Adenosyl-L-homocysteine + H+ + Ubiquinol-8  (cytosol)

9. S-adenosylmethione:2-demthylmenaquinone methyltransferase (menaquinone 7), reversed, EC 2.1.1.163
   S-Adenosyl-L-homocysteine + H+ + Menaquinone 7 => 2-Demethylmenaquinone 7 + S-Adenosyl-L-methionine  (cytosol)

10. 1,4-dihydroxy-2-naphthoate polyprenyltransferase, EC 2.5.1.74
   2-Demethylmenaquinone 7 + CO2 + NADH + Diphosphate => 1,4-Dihydroxy-2-naphthoate + all-trans-Heptaprenyl diphosphate + NAD+  (cytosol)

11. 1,4-dihydroxy-2-naphthoate octaprenyltransferase, EC 2.5.1.74
   1,4-Dihydroxy-2-naphthoate + H+ + all-trans-Octaprenyl diphosphate => 2-Demethylmenaquinol 8 + CO2 + Diphosphate  (cytosol)

12. S-adenosylmethione:2-demthylmenaquinone methyltransferase (menaquinone 8)
   2-Demethylmenaquinone 8 + S-Adenosyl-L-methionine => S-Adenosyl-L-homocysteine + H+ + Menaquinone 8  (cytosol)

Subsystem: Ubiquinone and other terpenoid-quinone biosynthesis